A KEGG organism pathway
Organism: Paenibacillus durus (Prokaryotes > Bacteria > Bacilli > Paenibacillus)
Derived from the reference map by orthology, which does not show that the pathway is active here.

Reaction sequence 1
1) Phosphatidylethanolamine => Phosphatidyl-N-methylethanolamine. S-Adenosyl-L-methionine + Phosphatidylethanolamine <=> S-Adenosyl-L-homocysteine + Phosphatidyl-N-methylethanolamine (R02056, EC 2.1.1.17). Catalysed by phosphatidylethanolamine/phosphatidyl-N-methylethanolamine N-methyltransferase: PDUR_18840.
2) Phosphatidyl-N-methylethanolamine => Phosphatidyl-N-dimethylethanolamine. S-Adenosyl-L-methionine + Phosphatidyl-N-methylethanolamine <=> S-Adenosyl-L-homocysteine + Phosphatidyl-N-dimethylethanolamine (R03424, EC 2.1.1.71). Catalysed by phosphatidylethanolamine/phosphatidyl-N-methylethanolamine N-methyltransferase: PDUR_18840.
3) Phosphatidyl-N-dimethylethanolamine => Phosphatidylcholine. S-Adenosyl-L-methionine + Phosphatidyl-N-dimethylethanolamine <=> S-Adenosyl-L-homocysteine + Phosphatidylcholine (R01320, EC 2.1.1.71). Catalysed by phosphatidylethanolamine/phosphatidyl-N-methylethanolamine N-methyltransferase: PDUR_18840.

Reaction sequence 2
1) Phosphatidate => CDP-diacylglycerol. CTP + Phosphatidate <=> Diphosphate + CDP-diacylglycerol (R01799, EC 2.7.7.41). Catalysed by phosphatidate cytidylyltransferase: PDUR_02990, PDUR_16395.
2) CDP-diacylglycerol => Phosphatidylserine. CDP-diacylglycerol + L-Serine <=> CMP + Phosphatidylserine (R01800, EC 2.7.8.8). Catalysed by CDP-diacylglycerol---serine O-phosphatidyltransferase: PDUR_24590.
3) Phosphatidylserine => Phosphatidylethanolamine. Phosphatidylserine <=> Phosphatidylethanolamine + CO2 (R02055, EC 4.1.1.65). Catalysed by phosphatidylserine decarboxylase: PDUR_21640.

Further reactions
  1,2-Diacyl-sn-glycerol => Phosphatidate. ATP + 1,2-Diacyl-sn-glycerol <=> ADP + Phosphatidate (R02240, EC 2.7.1.107). Catalysed by diacylglycerol kinase (ATP): PDUR_03795.
  sn-Glycero-3-phosphocholine => sn-Glycerol 3-phosphate + Choline. sn-Glycero-3-phosphocholine + H2O <=> Choline + sn-Glycerol 3-phosphate (R01030, EC 3.1.4.46). Catalysed by glycerophosphoryl diester phosphodiesterase: PDUR_03695, PDUR_06610, PDUR_10970.
  sn-Glycerol 3-phosphate <=> Glycerone phosphate. sn-Glycerol 3-phosphate + NAD+ <=> Glycerone phosphate + NADH + H+ (R00842, EC 1.1.1.94). Catalysed by glycerol-3-phosphate dehydrogenase (NAD(P)+): gpsA (PDUR_17555).
  1-Acyl-sn-glycerol 3-phosphate => Phosphatidate. Phosphatidate + CoA <=> 1-Acyl-sn-glycerol 3-phosphate + Acyl-CoA (R02241, EC 2.3.1.51). Catalysed by 1-acyl-sn-glycerol-3-phosphate acyltransferase: PDUR_17575.
  Glycerone phosphate => sn-Glycerol 1-phosphate. sn-Glycerol 1-phosphate + NAD+ <=> Glycerone phosphate + NADH + H+ (R05679, EC 1.1.1.261). Catalysed by glycerol-1-phosphate dehydrogenase [NAD(P)+]: PDUR_04005.
  sn-Glycerol 1-phosphate => Heptaprenylglyceryl phosphate. sn-Glycerol 1-phosphate + all-trans-Heptaprenyl diphosphate <=> Heptaprenylglyceryl phosphate + Diphosphate (R12699, EC 2.5.1.-). Catalysed by heptaprenylglyceryl phosphate synthase: PDUR_24750.
  Heptaprenylglycerol => Diacetylheptaprenylglycerol. Heptaprenylglycerol + 2 Acetyl-CoA <=> Diacetylheptaprenylglycerol + 2 CoA (R12701, EC 2.3.1.-). Catalysed by heptaprenylglycerol acetyltransferase: PDUR_00755.
  Glycerone phosphate => sn-Glycerol 1-phosphate. sn-Glycerol 1-phosphate + NADP+ <=> Glycerone phosphate + NADPH + H+ (R05680, EC 1.1.1.261). Catalysed by glycerol-1-phosphate dehydrogenase [NAD(P)+]: PDUR_04005.
  sn-Glycerol 3-phosphate <=> Glycerone phosphate. sn-Glycerol 3-phosphate + NADP+ <=> Glycerone phosphate + NADPH + H+ (R00844, EC 1.1.1.94). Catalysed by glycerol-3-phosphate dehydrogenase (NAD(P)+): gpsA.
  sn-Glycerol 3-phosphate <=> Glycerone phosphate. sn-Glycerol 3-phosphate + FAD <=> Glycerone phosphate + FADH2 (R00848, EC 1.1.5.3). Catalysed by glycerol-3-phosphate dehydrogenase: PDUR_03560.
  sn-Glycerol 3-phosphate => 1-Acyl-sn-glycerol 3-phosphate. Acyl phosphate + sn-Glycerol 3-phosphate <=> 1-Acyl-sn-glycerol 3-phosphate + Orthophosphate (R12241, EC 2.3.1.275). Catalysed by acyl phosphate:glycerol-3-phosphate acyltransferase: PDUR_17560.
  Ethanolamine <=> Acetaldehyde. Ethanolamine <=> Acetaldehyde + Ammonia (R00749, EC 4.3.1.7). Catalysed by ethanolamine ammonia-lyase large subunit: PDUR_04020; ethanolamine ammonia-lyase small subunit: PDUR_04025; ethanolamine utilization protein EutA: PDUR_04015.
  sn-Glycero-3-phosphoethanolamine => Ethanolamine + sn-Glycerol 3-phosphate. sn-Glycero-3-phosphoethanolamine + H2O <=> Ethanolamine + sn-Glycerol 3-phosphate (R01470, EC 3.1.4.46). Catalysed by glycerophosphoryl diester phosphodiesterase: PDUR_03695, PDUR_06610, PDUR_10970.
  CDP-diacylglycerol => Phosphatidylglycerophosphate. CDP-diacylglycerol + sn-Glycerol 3-phosphate <=> CMP + Phosphatidylglycerophosphate (R01801, EC 2.7.8.5). Catalysed by CDP-diacylglycerol---glycerol-3-phosphate 3-phosphatidyltransferase: PDUR_16180.
  Phosphatidylglycerol => Cardiolipin. 2 Phosphatidylglycerol <=> Cardiolipin + Glycerol (R07390, EC 2.7.8.-). Catalysed by cardiolipin synthase A/B: PDUR_06220, PDUR_14745, PDUR_25555.

Name of this pathway: Glycerophospholipid metabolism - Paenibacillus durus
KEGG pathway pdu00564
Class: Metabolism > Lipid metabolism

Modules complete in this genome
  Phosphatidylcholine (PC) biosynthesis, PE => PC (M00091)
  Phosphatidylethanolamine (PE) biosynthesis, PA => PS => PE (M00093)
